Ubiquitin-dependent degradation of Cyclin D

Organism: Danio rerio
Source: Reactome R-DRE-75815; GO: proteasome-mediated ubiquitin-dependent protein catabolic process (GO:0043161)

Inferred computationally, by protein orthology, from the curated human pathway; names of forms and residue numbers follow that pathway's proteins.

References, PMID: 9136925

Part of: S Phase

Steps (the source gives no order):

1. Proteasome mediated degradation of Cyclin D1
Equation: multi-ubiquitinated phospho-(T286) Cyclin D1 → 3 ubiquitin
Takes place in: cytosol
Enzyme or catalyst: 26S proteasome, endopeptidase activity
Where:
  multi-ubiquitinated phospho-(T286) Cyclin D1 = complex of 3 ubiquitin, phospho-ccnd1
  ubiquitin = any of RPS27A(1-76), ubc(1-76), UBB(1-76) (uba52), UBB(77-152) (uba52), UBB(153-228) (uba52), ubb(1-76)
  phospho-ccnd1: with O-phospho-L-threonine at 286
  26S proteasome = complex of 20S core particle, 19S regulatory particle
  20S core particle = complex of 2 20S CP inner ring, 2 20S CP outer ring
  20S CP inner ring = complex of PSMB2, PSMB1, PSMB3, psmb13a(44-277), PSMB5, PSMB6, PSMB4
  20S CP outer ring = complex of PSMA1, PSMA3, Homologues of PSMA2, psma6a, PSMA5, PSMA4, Ghost homologue of PSMA7
  Homologues of PSMA2 = any of psma2b, psma2a
  19S regulatory particle = complex of 19S RP lid, 19S RP base
  19S RP lid = complex of 19S RP lid particle 2, PSMD8
  19S RP lid particle 2 = complex of 19S RP lid particle 3, 19S RP Lid Module 1
  19S RP lid particle 3 = complex of PSMD3, PSMD6, Ghost homologue of SEM1
  19S RP Lid Module 1 = complex of PSMD7:PSMD12:PSMD13:PSMD14, psmd11b
  PSMD7:PSMD12:PSMD13:PSMD14 = complex of PSMD12, PSMD14, PSMD13, PSMD7
  19S RP base = complex of PSMC3:PSMC6, ADRM1, PSMC4:PSMC5, PSMD1, PSMC2:PSMC1:PSMD2
  PSMC3:PSMC6 = complex of PSMC3, PSMC6
  PSMC4:PSMC5 = complex of PSMC5, PSMC4
  PSMC2:PSMC1:PSMD2 = complex of Ghost homologue of PSMD2, PSMC2:PSMC1
  PSMC2:PSMC1 = complex of psmc1a, PSMC2
References, PMID: 15735756

2. Relocalization of nuclearly localized phospho-(T286):cyclin D1:Cdk4 to cytoplasm
Equation: phospho(T286)-Cyclin D1:Cdk4 [nucleoplasm] → phospho(T286)-Cyclin D1:Cdk4 [cytosol]
Where:
  phospho(T286)-Cyclin D1:Cdk4 = complex of CDK4, phospho-ccnd1
References, PMID: 9372967

3. Relocalization of nuclearly localized Cyclin D1 to the cytoplasm
Equation: phospho-ccnd1 [nucleoplasm] → phospho-ccnd1 [cytosol]
References, PMID: 9372967

Members (36): A0A0N4SUD2, A8E7N8, adrm1, ccnd1, cdk4, psma1, psma2a, psma2b, psma3, psma4, psma5, psma6a, psmb1, psmb13a, psmb2, psmb3, psmb5, psmb6, psmc1a, psmc2, psmc3, psmc4, psmc5, psmc6, psmd1, psmd11b, psmd12, psmd13, psmd14, psmd3, psmd6, psmd7, psmd8, rps27a, uba52, ubc